# Aminobenzoate degradation - Mycobacterium paraterrae
KEGG pathway mpaa00627
Organism: Mycobacterium paraterrae (Prokaryotes > Bacteria > Actinomycetota > Mycobacterium)
Projected from a reference pathway through KEGG orthologs, so not all of it need apply to this organism.
Class: Metabolism > Xenobiotics biodegradation and metabolism

Reactions:
Benzoyl phosphate => Benzoate. Benzoyl phosphate + H2O <=> Benzoate + Orthophosphate (R01421, EC 3.6.1.7). Catalysed by acylphosphatase: MKK62_16285.
4-Hydroxyphenylglyoxylate => 4-Hydroxybenzaldehyde. 4-Hydroxyphenylglyoxylate <=> 4-Hydroxybenzaldehyde + CO2 (R02672, EC 4.1.1.7). Catalysed by benzoylformate decarboxylase: mdlC (MKK62_18910), mdlC (MKK62_20595).
Parathion => Paraoxon. Parathion + [Reduced NADPH---hemoprotein reductase] + Oxygen <=> Paraoxon + [Oxidized NADPH---hemoprotein reductase] + Sulfur + H2O (R05259, EC 1.14.14.1). Catalysed by cytochrome P450 / NADPH-cytochrome P450 reductase: MKK62_08335.
Hydroxylaminobenzene => 2-Aminophenol. 2-Aminophenol <=> Hydroxylaminobenzene (R05383, EC 5.4.4.1). Catalysed by (hydroxyamino)benzene mutase: MKK62_19400.
alpha-Oxo-benzeneacetic acid => Benzaldehyde. alpha-Oxo-benzeneacetic acid <=> Benzaldehyde + CO2 (R01764, EC 4.1.1.7). Catalysed by benzoylformate decarboxylase: mdlC.
Phenol => 4-Hydroxybenzoate. 4-Hydroxybenzoate <=> Phenol + CO2 (R01238, EC 4.1.1.61). Catalysed by flavin prenyltransferase: MKK62_26055.
Crotonoyl-CoA => (S)-3-Hydroxybutanoyl-CoA. (S)-3-Hydroxybutanoyl-CoA <=> Crotonoyl-CoA + H2O (R03026, EC 4.2.1.17). Catalysed by enoyl-CoA hydratase: MKK62_05530, MKK62_08115, MKK62_13755, MKK62_16910.
Thiobenzamide => Thiobenzamide S-oxide. Thiobenzamide + Oxygen + NADPH + H+ <=> Thiobenzamide S-oxide + NADP+ + H2O (R07836, EC 1.14.13.-). Catalysed by monooxygenase: MKK62_00245.
Thiobenzamide S-oxide => Thiobenzamide S,S-dioxide. Thiobenzamide S-oxide + NADPH + H+ + Oxygen <=> Thiobenzamide S,S-dioxide + NADP+ + H2O (R07837, EC 1.14.13.-). Catalysed by monooxygenase: MKK62_00245.
Benzamide => Benzoate. Benzamide + H2O <=> Benzoate + Ammonia (R05590, EC 3.5.1.4). Catalysed by amidase: MKK62_07045, MKK62_09010, MKK62_16100.
